Organism: Brassica napus
Source: MapMan bin assignment (PLAZA 5.0)

Genes assigned to this bin (2):
- A07p01690
- C07p03550

MapMan bin: Redox homeostasis > tocopherol biosynthesis > homogentisate phytyltransferase (VTE2/HPT)
Identifier: 10.6.3
Parent bin: Redox homeostasis > tocopherol biosynthesis
